L-isoleucine biosynthesis in Acidihalobacter ferrooxydans

Class: Amino-acid biosynthesis. Proteins placed by automatic annotation (unreviewed entries).

Sub-pathway: 2-oxobutanoate from L-threonine
Step 1 of 1: threonine ammonia-lyase (EC 4.3.1.19). Genes: ilvA (BW247_11120, A0A1P8UII1)
  L-threonine = 2-oxobutanoate + NH4(+) [RHEA:22108]

Sub-pathway: L-isoleucine from 2-oxobutanoate
Step 1 of 4: acetolactate synthase (EC 2.2.1.6). Genes: BW247_01830 (A0A1P8UDQ4), BW247_02325 (A0A1P8UE08), BW247_02330 (A0A1P8UE45)
  2 pyruvate + H(+) = (2S)-2-acetolactate + CO2 [RHEA:25249]
Step 2 of 4: ketol-acid reductoisomerase (NADP(+)) (EC 1.1.1.86); ketol-acid reductoisomerase [NAD(P)(+)] (EC 1.1.1.383). Genes: ilvC (BW247_02335, A0A1P8UDY7)
  (2R)-2,3-dihydroxy-3-methylbutanoate + NADP(+) = (2S)-2-acetolactate + NADPH + H(+) [RHEA:22068]
  (2R,3R)-2,3-dihydroxy-3-methylpentanoate + NADP(+) = (S)-2-ethyl-2-hydroxy-3-oxobutanoate + NADPH + H(+) [RHEA:13493]
Step 3 of 4: dihydroxy-acid dehydratase (EC 4.2.1.9). Genes: ilvD (BW247_14550, A0A1P8ULN4)
  (2R,3R)-2,3-dihydroxy-3-methylpentanoate = (S)-3-methyl-2-oxopentanoate + H2O [RHEA:27694]
  (2R)-2,3-dihydroxy-3-methylbutanoate = 3-methyl-2-oxobutanoate + H2O [RHEA:24809]
Step 4 of 4: branched-chain-amino-acid transaminase (EC 2.6.1.42). Genes: ilvE (BW247_02570, A0A1P8UE80), ilvE (BW247_09010, A0A1P8UHG3)
  L-isoleucine + 2-oxoglutarate = (S)-3-methyl-2-oxopentanoate + L-glutamate [RHEA:24801]
  L-valine + 2-oxoglutarate = 3-methyl-2-oxobutanoate + L-glutamate [RHEA:24813]
  L-leucine + 2-oxoglutarate = 4-methyl-2-oxopentanoate + L-glutamate [RHEA:18321]
